MapMan bin: Phytohormone action > gibberellin > biosynthesis > ent-kaurene synthase
Species: Avicennia marina
Database: MapMan bin assignment (PLAZA 5.0)
Identifier: 11.6.1.2
Parent bin: Phytohormone action > gibberellin > biosynthesis

Genes assigned to this bin (1):
- MSTRG.16086
